Tetrahydrofolate interconversion in Arthrobacter bussei

Class: One-carbon metabolism. Proteins placed by automatic annotation (unreviewed entries).

Member: glycine hydroxymethyltransferase (EC 2.1.2.1). Genes: glyA (FNH21_11395, A0A7X1NR13)
  (6R)-5,10-methylene-5,6,7,8-tetrahydrofolate + glycine + H2O = (6S)-5,6,7,8-tetrahydrofolate + L-serine [RHEA:15481]
Member: methylenetetrahydrofolate reductase (NADH) (EC 1.5.1.54); methylenetetrahydrofolate reductase [NAD(P)H] (EC 1.5.1.20). Genes: FNH21_07530 (A0A7X1NPJ7), FNH21_10040 (A0A7X1NQN9)
  (6S)-5-methyl-5,6,7,8-tetrahydrofolate + NAD(+) = (6R)-5,10-methylene-5,6,7,8-tetrahydrofolate + NADH + H(+) [RHEA:19821]
Member: formate--tetrahydrofolate ligase (EC 6.3.4.3). Genes: fhs (FNH21_07690, A0A7X1NPL8)
  (6S)-5,6,7,8-tetrahydrofolate + formate + ATP = (6R)-10-formyltetrahydrofolate + ADP + phosphate [RHEA:20221]
Member: methenyltetrahydrofolate cyclohydrolase (EC 3.5.4.9); methylenetetrahydrofolate dehydrogenase (NADP(+)) (EC 1.5.1.5). Genes: folD (FNH21_11400, A0A7X1NR78)
  (6R)-5,10-methenyltetrahydrofolate + H2O = (6R)-10-formyltetrahydrofolate + H(+) [RHEA:23700]
  (6R)-5,10-methylene-5,6,7,8-tetrahydrofolate + NADP(+) = (6R)-5,10-methenyltetrahydrofolate + NADPH [RHEA:22812]
